A KEGG organism pathway
Organism: Capricornis sumatraensis (Sumatran serow) (Eukaryotes > Animals > Mammals > Artiodactyla)
The steps and any description are KEGG's general ones. This genome's genes are matched to them by orthology.

Interactions and regulation (reference wiring, genes placed by orthology):
Key: -> activation, -| inhibition, => induced expression, =| repressed expression, --- binding, -+- dissociation, ..> indirect effect, -/- lost interaction, ... state change.
APOC2 -> LPL
APOH -> LPL
ANGPTL8 -> ANGPTL3
ANGPTL3 -| LPL
APOB --- SORT1; LDLR
APOE --- LRP1/LRP2
LRPAP1 -| LRP1/LRP2
MYLIP ubiquitinates LDLR
138097528 [NPC1] --- OSBPL5
VDAC1/VDAC2/VDAC3 --- TSPO2/TSPO
TSPO2/TSPO --- VDAC1/VDAC2/VDAC3
VDAC1/VDAC2/VDAC3 --- STAR
SORT1 --- APOB

Genes:
CYP27A1 (138076011): cholestanetriol 26-monooxygenase [K00488; EC 1.14.15.15]
CYP7A1 (138088553): cholesterol 7alpha-monooxygenase [K00489; EC 1.14.14.23]
SOAT2 (138078097): sterol O-acyltransferase [K00637; EC 2.3.1.26]
SOAT1 (138090196): sterol O-acyltransferase [K00637; EC 2.3.1.26]
LCAT (138096071): lecithin-cholesterol acyltransferase [K00650; EC 2.3.1.43]
LIPA (138070497): lysosomal acid lipase/cholesteryl ester hydrolase [K01052; EC 3.1.1.13]
LPL (138081058): lipoprotein lipase [K01059; EC 3.1.1.34]
APOE (138095749): apolipoprotein E [K04524]
LRP1 (138078132): low-density lipoprotein receptor-related protein 1 (alpha-2-macroglobulin receptor) [K04550]
ABCA1 (138081162): ATP-binding cassette, subfamily A (ABC1), member 1 [K05641]
ABCB11 (138075506): ATP-binding cassette, subfamily B (MDR/TAP), member 11 [K05664]
ABCG5 (138082155): ATP-binding cassette, subfamily G (WHITE), member 5 (sterolin 1) [K05683]
ABCG8 (138077767): ATP-binding cassette, subfamily G (WHITE), member 8 (sterolin 2) [K05684]
TSPO2 (138069690): translocator protein [K05770]
TSPO (138078509): translocator protein [K05770]
VDAC1 (138086414): voltage-dependent anion channel protein 1 [K05862]
VAPA (138097434): vesicle-associated membrane protein-associated protein A [K06096]
LRP2 (138076274): low density lipoprotein-related protein 2 [K06233]
APOA2 (138073960): apolipoprotein A-II [K08758]
APOC3 (138092906): apolipoprotein C-III [K08759]
APOA4 (138092749): apolipoprotein A-IV [K08760]
PLTP (138091034): phospholipid transfer protein [K08761]
MYLIP (138069334): E3 ubiquitin-protein ligase MYLIP [K10637; EC 2.3.2.27]
VAPB (138091391): vesicle-associated membrane protein-associated protein B [K10707]
138097528: LOW QUALITY PROTEIN: NPC intracellular cholesterol transporter 1-like [K12385]
SORT1 (138073020): sortilin [K12388]
LDLR (138086502): low-density lipoprotein receptor [K12473]
NPC2 (138073493): Niemann-Pick C2 protein [K13443]
SCARB1 (138093505): scavenger receptor class B, member 1 [K13885]
NCEH1 (138091871): neutral cholesterol ester hydrolase 1 [K14349; EC 3.1.1.-]
APOB (138074445): apolipoprotein B [K14462]
VDAC2 (138087565): voltage-dependent anion channel protein 2 [K15040]
VDAC3 (138077750): voltage-dependent anion channel protein 3 [K15041]
STAR (138079268): steroidogenic acute regulatory protein, mitochondrial [K16931]
APOH (138084579): beta-2-glycoprotein 1 [K17305]
OSBPL5 (138083048): oxysterol-binding protein-related protein 5 [K20464]
LIPC (138072759): hepatic triacylglycerol lipase [K22283; EC 3.1.1.3]
LIPG (138097709): endothelial lipase [K22284; EC 3.1.1.3]
APOC2 (138096399): apolipoprotein C-II [K22287]
ANGPTL3 (138072842): angiopoietin-like 3 [K22288]
ANGPTL8 (138086652): angiopoietin-like 8 [K22289]
LRPAP1 (138082096): alpha-2-macroglobulin receptor-associated protein [K22290]

Name of this pathway: Cholesterol metabolism - Capricornis sumatraensis (Sumatran serow)
KEGG pathway csum04979
Class: Organismal Systems > Digestive system
